# Cell cycle organisation > DNA replication > initiation > CDC45-recruitment factor (MCM10)

Organism: Cenchrus purpureus
Source: MapMan bin assignment (PLAZA 5.0)

Genes assigned to this bin (2):
- GWHGAORA007396
- GWHGAORA048412

Identifier: 13.2.2.3
Parent bin: Cell cycle organisation > DNA replication > initiation
